# Cnuibacter sp. UC19_7

Carbohydrate-active enzymes of this genome, by CAZy family (locus or protein name [GenBank protein]).
Taxonomy ID: 3350166
Lineage: cellular organisms; Bacteria; Bacillati; Actinomycetota; Actinomycetes; Micrococcales; Microbacteriaceae; Cnuibacter; unclassified Cnuibacter
Glycoside Hydrolases (GH) in 53 proteins; GlycosylTransferases (GT) in 54 proteins; Polysaccharide Lyases (PL) in 3 proteins; Carbohydrate Esterases (CE) in 6 proteins; Carbohydrate-Binding Modules (CBM) in 14 proteins

GH1 (3): ACFJGV_04200 [XHS40847.1]; ACFJGV_13300 [XHS38968.1]; ACFJGV_14575 [XHS39207.1]
GH2 (2): ACFJGV_13270 [XHS38963.1]; ACFJGV_13710 [XHS39048.1]
GH3 (5): ACFJGV_17250 (NagZ) [XHS39711.1]; ACFJGV_12570 [XHS38827.1]; ACFJGV_08485 [XHS41652.1]; ACFJGV_06545 [XHS41284.1]; ACFJGV_08565 [XHS41667.1]
GH4 (1): ACFJGV_17870 (MelA) [XHS39821.1]
GH5 (1): ACFJGV_00385 [XHS40129.1]
GH5+CBM2 (1): ACFJGV_00220 [XHS40097.1]
GH6 (1): ACFJGV_06470 [XHS41272.1]
GH9 (1): ACFJGV_12545 [XHS38822.1]
GH13 (6): ACFJGV_06985 [XHS41365.1]; ACFJGV_18430 [XHS39925.1]; ACFJGV_18530 (TreY) [XHS41955.1]; ACFJGV_12995 [XHS38908.1]; ACFJGV_01860 (TreS) [XHS40406.1]; ACFJGV_13320 [XHS38972.1]
GH15 (2): ACFJGV_05045 [XHS41002.1]; ACFJGV_04925 [XHS40982.1]
GH15+CBM20 (1): ACFJGV_02555 [XHS40535.1]
GH16 (1): ACFJGV_13735 [XHS39052.1]
GH18 (2): ACFJGV_06200 (fragment) [XHS41221.1]; ACFJGV_06205 (fragment) [XHS41222.1]
GH29 (1): ACFJGV_16570 [XHS39584.1]
GH38 (1): ACFJGV_12575 [XHS38828.1]
GH39 (1): ACFJGV_14450 [XHS39185.1]
GH63 (1): ACFJGV_17665 [XHS39786.1]
GH65 (1): ACFJGV_13800 [XHS39063.1]
GH76 (1): ACFJGV_16165 [XHS39514.1]
GH78 (1): ACFJGV_14455 [XHS39186.1]
GH92 (2): ACFJGV_08990 [XHS41751.1]; ACFJGV_04615 [XHS40923.1]
GH114 (1): ACFJGV_12415 [XHS38799.1]
GH127 (1): ACFJGV_17660 [XHS39785.1]
GH130 (1): ACFJGV_12465 [XHS38808.1]
GH154 (1): ACFJGV_16545 [XHS39579.1]
GH176 (1): ACFJGV_05255 [XHS41042.1]
GHnc (4): ACFJGV_03685 [XHS40747.1]; ACFJGV_07005 [XHS41368.1]; ACFJGV_05810 [XHS41148.1]; ACFJGV_14065 [XHS39113.1]
GT1 (2): ACFJGV_14420 [XHS39179.1]; ACFJGV_09650 (fragment) [XHS41892.1]
GT2 (17): ACFJGV_05590 [XHS41107.1]; ACFJGV_01380 [XHS40313.1]; ACFJGV_05995 [XHS41183.1]; ACFJGV_08560 [XHS41666.1]; ACFJGV_05610 [XHS41111.1]; ACFJGV_05485 [XHS41086.1]; ACFJGV_05625 [XHS41114.1]; ACFJGV_04935 [XHS40984.1]; ACFJGV_12810 [XHS38872.1]; ACFJGV_05530 [XHS41095.1]; ACFJGV_05570 [XHS41103.1]; ACFJGV_09585 [XHS38265.1]; ACFJGV_16465 [XHS39564.1]; ACFJGV_06455 [XHS41269.1]; ACFJGV_09350 [XHS41821.1]; ACFJGV_00375 (MftF) [XHS40127.1]; ACFJGV_05495 [XHS41088.1]
GT4 (15): ACFJGV_05600 [XHS41109.1]; ACFJGV_01850 [XHS40404.1]; ACFJGV_12830 [XHS38876.1]; ACFJGV_05655 [XHS41120.1]; ACFJGV_06295 (fragment) [XHS41239.1]; ACFJGV_07605 [XHS41483.1]; ACFJGV_06305 [XHS41241.1]; ACFJGV_02855 [XHS40592.1]; ACFJGV_12090 [XHS38741.1]; ACFJGV_06320 [XHS41244.1]; ACFJGV_01885 (GlgA) [XHS40411.1]; ACFJGV_14415 [XHS39178.1]; ACFJGV_05905 [XHS41166.1]; ACFJGV_05620 [XHS41113.1]; ACFJGV_06315 [XHS41243.1]
GT9 (3): ACFJGV_07585 [XHS41479.1]; ACFJGV_07630 [XHS41488.1]; ACFJGV_07595 [XHS41481.1]
GT20 (1): ACFJGV_05305 [XHS41051.1]
GT28 (1): ACFJGV_01005 [XHS40245.1]
GT35 (1): ACFJGV_18435 (GlgP) [XHS39926.1]
GT39 (1): ACFJGV_18125 [XHS39870.1]
GT51 (2): ACFJGV_06120 [XHS41206.1]; ACFJGV_07670 [XHS41496.1]
GT119 (3): ACFJGV_12290 [XHS38776.1]; ACFJGV_01000 (FtsW) [XHS40244.1]; ACFJGV_10485 (FtsW) [XHS38439.1]
GTnc (8): ACFJGV_05615 [XHS41112.1]; ACFJGV_05450 [XHS41079.1]; ACFJGV_06585 [XHS41292.1]; ACFJGV_12835 [XHS38877.1]; ACFJGV_07600 [XHS41482.1]; ACFJGV_05605 [XHS41110.1]; ACFJGV_07645 [XHS41491.1]; ACFJGV_12840 [XHS38878.1]
PL8+CBM84 (1): ACFJGV_12580 [XHS38829.1]
PL31 (1): ACFJGV_09580 [XHS38264.1]
PL33 (1): ACFJGV_16555 [XHS39581.1]
CE4 (2): ACFJGV_15005 [XHS39288.1]; ACFJGV_07510 [XHS41464.1]
CE7 (1): ACFJGV_08715 [XHS41697.1]
CE9 (1): ACFJGV_17220 (NagA) [XHS39705.1]
CE14 (1): ACFJGV_04150 (McA) [XHS40837.1]
CEnc (1): ACFJGV_12095 [XHS38742.1]
CBM32+CBM11+CBM11+GH3 (1): ACFJGV_12715 [XHS38853.1]
CBM32+CBMnc+CBMnc (1): ACFJGV_12710 [XHS38852.1]
CBM32+GH92+CBM32 (1): ACFJGV_09535 [XHS38256.1]
CBM35+CBM35+GH31 (1): ACFJGV_09435 [XHS38237.1]
CBM48+GH13 (4): ACFJGV_18450 (GlgX) [XHS39929.1]; ACFJGV_18535 (GlgX) [XHS39945.1]; ACFJGV_18425 (GlgB) [XHS39924.1]; ACFJGV_18525 (TreZ) [XHS39944.1]
CBM66+GH136 (1): ACFJGV_12625 [XHS38838.1]